Glycerolipid metabolism - Aliarcobacter butzleri RM4018
KEGG pathway abu00561
Organism: Aliarcobacter butzleri RM4018 (Prokaryotes > Bacteria > Campylobacterota > Aliarcobacter)
Derived from the reference map by orthology, which does not show that the pathway is active here.
Class: Metabolism > Lipid metabolism

## Reactions
1-Acyl-sn-glycerol 3-phosphate => Phosphatidate. Phosphatidate + CoA <=> 1-Acyl-sn-glycerol 3-phosphate + Acyl-CoA (R02241, EC 2.3.1.51). Catalysed by 1-acyl-sn-glycerol-3-phosphate acyltransferase: plsC (Abu_2125).
Acyl phosphate + sn-Glycerol 3-phosphate => 1-Acyl-sn-glycerol 3-phosphate. Acyl phosphate + sn-Glycerol 3-phosphate <=> 1-Acyl-sn-glycerol 3-phosphate + Orthophosphate (R12241, EC 2.3.1.275). Catalysed by acyl phosphate:glycerol-3-phosphate acyltransferase: Abu_2034.
1,2-Diacyl-sn-glycerol => Phosphatidate. ATP + 1,2-Diacyl-sn-glycerol <=> ADP + Phosphatidate (R02240, EC 2.7.1.107). Catalysed by diacylglycerol kinase (ATP): dgkA (Abu_1819).
Glycerol <=> D-Glyceraldehyde. Glycerol + NADP+ <=> D-Glyceraldehyde + NADPH + H+ (R01041, EC 1.1.1.2). Catalysed by alcohol dehydrogenase (NADP+): Abu_0783.
Acyl-[acyl-carrier protein] => Acyl phosphate. Acyl-[acyl-carrier protein] + Orthophosphate <=> Acyl phosphate + Acyl-carrier protein (R12240, EC 2.3.1.274). Catalysed by phosphate acyltransferase: plsX (Abu_0294).
